A KEGG organism pathway
Organism: Pseudopelagicola sp. nBUS_20
Derived from the reference map by orthology, which does not show that the pathway is active here.
Only part of this genome's gene assignments is listed here.

## Reactions
  L-Asparaginyl-tRNA(Asn) => L-Aspartyl-tRNA(Asn). L-Asparaginyl-tRNA(Asn) + L-Glutamate + Orthophosphate + ADP <=> L-Aspartyl-tRNA(Asn) + L-Glutamine + ATP + H2O (R04212, EC 6.3.5.6). Catalysed by aspartyl-tRNA(Asn)/glutamyl-tRNA(Gln) amidotransferase subunit B: gatB (ACMAZE_13105).
  Glutaminyl-tRNA => L-Glutamyl-tRNA(Gln). Glutaminyl-tRNA + L-Glutamate + Orthophosphate + ADP <=> L-Glutamyl-tRNA(Gln) + L-Glutamine + ATP + H2O (R03905, EC 6.3.5.7). Catalysed by aspartyl-tRNA(Asn)/glutamyl-tRNA(Gln) amidotransferase subunit B: gatB.

The pathway described above: Aminoacyl-tRNA biosynthesis - Pseudopelagicola sp. nBUS_20
KEGG pathway psnu00970
Class: Genetic Information Processing > Translation
